Pathway: Vitamin B6 metabolism - Hydrogenovibrio marinus
KEGG pathway hmar00750
Organism: Hydrogenovibrio marinus (Prokaryotes > Bacteria > other Gammaproteobacteria > Hydrogenovibrio)
The steps and any description are KEGG's general ones. This genome's genes are matched to them by orthology.
Class: Metabolism > Metabolism of cofactors and vitamins

[Pyridoxal phosphate biosynthesis, erythrose-4P => pyridoxal-P (module M00124, partly present)]
1) D-Erythrose 4-phosphate <=> 4-Phospho-D-erythronate. Reaction R01825. No gene is listed for this step.
2) 4-Phospho-D-erythronate <=> 2-Oxo-3-hydroxy-4-phosphobutanoate. 4-Phospho-D-erythronate + NAD+ <=> 2-Oxo-3-hydroxy-4-phosphobutanoate + NADH + H+ (R04210, EC 1.1.1.290). Catalysed by erythronate-4-phosphate dehydrogenase: pdxB (HVMH_1934).
3) 2-Oxo-3-hydroxy-4-phosphobutanoate <=> O-Phospho-4-hydroxy-L-threonine. O-Phospho-4-hydroxy-L-threonine + 2-Oxoglutarate <=> 2-Oxo-3-hydroxy-4-phosphobutanoate + L-Glutamate (R05085, EC 2.6.1.52). Catalysed by phosphoserine aminotransferase: serC_1 (HVMH_0648), serC_2 (HVMH_1201).
4) O-Phospho-4-hydroxy-L-threonine => 2-Amino-3-oxo-4-phosphonooxybutyrate. O-Phospho-4-hydroxy-L-threonine + NAD+ <=> 2-Amino-3-oxo-4-phosphonooxybutyrate + NADH + H+ (R05681, EC 1.1.1.262). Catalysed by 4-hydroxythreonine-4-phosphate dehydrogenase: pdxA (HVMH_0686).
5) 2-Amino-3-oxo-4-phosphonooxybutyrate => 3-Amino-2-oxopropyl phosphate. 2-Amino-3-oxo-4-phosphonooxybutyrate <=> 3-Amino-2-oxopropyl phosphate + CO2 (R07406, EC 1.1.1.262). Catalysed by 4-hydroxythreonine-4-phosphate dehydrogenase: pdxA.
6) 3-Amino-2-oxopropyl phosphate => Pyridoxine phosphate. 3-Amino-2-oxopropyl phosphate + 1-Deoxy-D-xylulose 5-phosphate <=> Pyridoxine phosphate + Orthophosphate + 2 H2O (R05838, EC 2.6.99.2). Catalysed by pyridoxine 5-phosphate synthase: pdxJ (HVMH_0839).
7) Pyridoxine phosphate => Pyridoxal phosphate. Pyridoxine phosphate + Oxygen <=> Hydrogen peroxide + Pyridoxal phosphate (R00278, EC 1.4.3.5). Catalysed by pyridoxamine 5'-phosphate oxidase: pdxH (HVMH_0392).

[Further reactions]
- O-Phospho-4-hydroxy-L-threonine => 4-Hydroxy-L-threonine. O-Phospho-4-hydroxy-L-threonine + H2O <=> 4-Hydroxy-L-threonine + Orthophosphate (R05086, EC 4.2.3.1). Catalysed by threonine synthase: thrC (HVMH_1252).
- Pyridoxine <=> Pyridoxal. Pyridoxine + Oxygen <=> Pyridoxal + Hydrogen peroxide (R01711, EC 1.4.3.5). Catalysed by pyridoxamine 5'-phosphate oxidase: pdxH.
- Pyridoxamine phosphate => Pyridoxal phosphate. Pyridoxamine phosphate + H2O + Oxygen <=> Pyridoxal phosphate + Ammonia + Hydrogen peroxide (R00277, EC 1.4.3.5). Catalysed by pyridoxamine 5'-phosphate oxidase: pdxH.
- Pyridoxamine <=> Pyridoxal. Pyridoxamine + H2O + Oxygen <=> Pyridoxal + Ammonia + Hydrogen peroxide (R01710, EC 1.4.3.5). Catalysed by pyridoxamine 5'-phosphate oxidase: pdxH.
